A KEGG organism pathway
Organism: Ipomoea nil (Japanese morning glory) (Eukaryotes > Plants > Eudicots > Morning-glory family)
Genes are placed on KEGG's reference pathway by orthology. The organism may not use every step.

Reaction sequence 1 (genes listed for only part of it)
1. D-Galactose <=> alpha-D-Galactose (R10619, EC 5.1.3.3). Catalysed by aldose 1-epimerase: 109191870, 109155417, 109158208, 109165555, 109152018, 109153713, 109156579, 109149554.
2. alpha-D-Galactose => alpha-D-Galactose 1-phosphate. Reaction R01092. No gene is listed for this step.
3. alpha-D-Galactose 1-phosphate + UDP-glucose <=> UDP-alpha-D-galactose + D-Glucose 1-phosphate. UDP-glucose + alpha-D-Galactose 1-phosphate <=> D-Glucose 1-phosphate + UDP-alpha-D-galactose (R00955, EC 2.7.7.12). Catalysed by UDPglucose--hexose-1-phosphate uridylyltransferase: 109180866.
4. UDP-alpha-D-galactose <=> UDP-glucose. UDP-glucose <=> UDP-alpha-D-galactose (R00291, EC 5.1.3.2). Catalysed by UDP-glucose 4-epimerase: 109152821, 109157175, 109148280, 109165394.

Further reactions
D-Tagatose 6-phosphate <=> D-Tagatose 1,6-bisphosphate. D-Tagatose 6-phosphate + ATP <=> D-Tagatose 1,6-bisphosphate + ADP (R03236, EC 2.7.1.11). Catalysed by 6-phosphofructokinase 1: 109179873, 109179874, 109171060, 109190645, 109177825, 109151300, 109178865, 109151336, 109186465.
D-Tagatose 6-phosphate <=> D-Tagatose 1,6-bisphosphate. CTP + D-Tagatose 6-phosphate <=> CDP + D-Tagatose 1,6-bisphosphate (R03237, EC 2.7.1.11). Catalysed by 6-phosphofructokinase 1: 109179873, 109179874, 109171060, 109190645, 109177825, 109151300, 109178865, 109151336, 109186465.
D-Tagatose 6-phosphate <=> D-Tagatose 1,6-bisphosphate. UTP + D-Tagatose 6-phosphate <=> UDP + D-Tagatose 1,6-bisphosphate (R03238, EC 2.7.1.11). Catalysed by 6-phosphofructokinase 1: 109179873, 109179874, 109171060, 109190645, 109177825, 109151300, 109178865, 109151336, 109186465.
D-Tagatose 6-phosphate <=> D-Tagatose 1,6-bisphosphate. ITP + D-Tagatose 6-phosphate <=> IDP + D-Tagatose 1,6-bisphosphate (R03239, EC 2.7.1.11). Catalysed by 6-phosphofructokinase 1: 109179873, 109179874, 109171060, 109190645, 109177825, 109151300, 109178865, 109151336, 109186465.
alpha-D-Galactose 1-phosphate <=> UDP-alpha-D-galactose. UTP + alpha-D-Galactose 1-phosphate <=> Diphosphate + UDP-alpha-D-galactose (R00502, EC 2.7.7.64). Catalysed by UDP-sugar pyrophosphorylase: 109170461.
Lactose => alpha-D-Glucose + D-Galactose. Lactose + H2O <=> alpha-D-Glucose + D-Galactose (R01678, EC 3.2.1.23). Catalysed by beta-galactosidase: 109180321; beta-galactosidase: 109187974.
alpha-D-Glucose <=> alpha-D-Glucose 6-phosphate. ATP + alpha-D-Glucose <=> ADP + alpha-D-Glucose 6-phosphate (R01786, EC 2.7.1.1). Catalysed by hexokinase: 109168472, 109153178, 109170029, 109186304, 109160363, 109190790, 109187204, 109152188.
Galactan => D-Galactose. Galactan + H2O <=> D-Galactose + Galactan (R01105, EC 3.2.1.23). Catalysed by beta-galactosidase: 109180321.
UDP-alpha-D-galactose => alpha-D-Galactosyl-(1->3)-1D-myo-inositol. UDP-alpha-D-galactose + myo-Inositol <=> UDP + alpha-D-Galactosyl-(1->3)-1D-myo-inositol (R01192, EC 2.4.1.123). Catalysed by inositol 3-alpha-galactosyltransferase: 109181827, 109177858, 109168346, 109168350.
alpha-D-Galactosyl-(1->3)-1D-myo-inositol <=> D-Galactose + myo-Inositol. alpha-D-Galactosyl-(1->3)-1D-myo-inositol + H2O <=> myo-Inositol + D-Galactose (R01194, EC 3.2.1.22). Catalysed by alpha-galactosidase: 109189689, 109159506, 109193709, 109193959.
Sucrose + alpha-D-Galactosyl-(1->3)-1D-myo-inositol => Raffinose. alpha-D-Galactosyl-(1->3)-1D-myo-inositol + Sucrose <=> myo-Inositol + Raffinose (R02411, EC 2.4.1.82). Catalysed by raffinose synthase: 109179687, 109151085, 109180640, 109178060, 109147296.
Raffinose => Sucrose. Raffinose + H2O <=> D-Galactose + Sucrose (R01103, EC 3.2.1.22). Catalysed by alpha-galactosidase: 109189689, 109159506, 109193709, 109193959.
Sucrose => D-Glucose + D-Fructose. Sucrose + H2O <=> D-Fructose + D-Glucose (R00801, EC 3.2.1.20, 3.2.1.26). Catalysed by alpha-glucosidase: 109176839, 109176842, 109176878, 109152974; beta-fructofuranosidase: 109151400, 109190232, 109186906, 109188174, 109166941, 109156908, 109156909, 109189788, 109188027, 109181771.
Raffinose => Melibiose. Raffinose + H2O <=> Melibiose + D-Fructose (R02410, EC 3.2.1.26). Catalysed by beta-fructofuranosidase: 109151400, 109190232, 109186906, 109188174, 109166941, 109156908, 109156909, 109189788, 109188027, 109181771.
Melibiose => D-Galactose + D-Glucose. Melibiose + H2O <=> D-Galactose + D-Glucose (R01101, EC 3.2.1.22). Catalysed by alpha-galactosidase: 109189689, 109159506, 109193709, 109193959.
Stachyose => D-Galactose + Raffinose. Stachyose + H2O <=> Raffinose + D-Galactose (R03634, EC 3.2.1.22). Catalysed by alpha-galactosidase: 109189689, 109159506, 109193709, 109193959.
Stachyose => D-Gal alpha 1->6D-Gal alpha 1->6D-Glucose. Stachyose + H2O <=> D-Gal alpha 1->6D-Gal alpha 1->6D-Glucose + D-Fructose (R03635, EC 3.2.1.26). Catalysed by beta-fructofuranosidase: 109151400, 109190232, 109186906, 109188174, 109166941, 109156908, 109156909, 109189788, 109188027, 109181771.
D-Gal alpha 1->6D-Gal alpha 1->6D-Glucose => Melibiose + D-Galactose. D-Gal alpha 1->6D-Gal alpha 1->6D-Glucose + H2O <=> D-Galactose + Melibiose (R05549, EC 3.2.1.22). Catalysed by alpha-galactosidase: 109189689, 109159506, 109193709, 109193959.
D-Glucose 1-phosphate <=> UDP-glucose. UTP + D-Glucose 1-phosphate <=> Diphosphate + UDP-glucose (R00289, EC 2.7.7.64, 2.7.7.9). Catalysed by UTP--glucose-1-phosphate uridylyltransferase: 109177756, 109156038; UDP-sugar pyrophosphorylase: 109170461.
D-Glucose 1-phosphate <=> alpha-D-Glucose 6-phosphate (R00959, EC 5.4.2.2). Catalysed by phosphoglucomutase: 109156858, 109151380.
3-beta-D-Galactosyl-sn-glycerol <=> Glycerol + D-Galactose. 3-beta-D-Galactosyl-sn-glycerol + H2O <=> D-Galactose + Glycerol (R01104, EC 3.2.1.22). Catalysed by alpha-galactosidase: 109189689, 109159506, 109193709, 109193959.
Epimelibiose <=> D-Mannose + D-Galactose. Epimelibiose + H2O <=> D-Mannose + D-Galactose (R01329, EC 3.2.1.22). Catalysed by alpha-galactosidase: 109189689, 109159506, 109193709, 109193959.
Melibiitol <=> D-Sorbitol + D-Galactose. Melibiitol + H2O <=> D-Sorbitol + D-Galactose (R02926, EC 3.2.1.22). Catalysed by alpha-galactosidase: 109189689, 109159506, 109193709, 109193959.

Name of this pathway: Galactose metabolism - Ipomoea nil (Japanese morning glory)
KEGG pathway ini00052
Class: Metabolism > Carbohydrate metabolism
